Organism: Nocardioides JS614, genome GCF_000015265.1 (Actinomycetota); 11 of 18 orthologous groups of one pathway present.

- GlpA, Glycerol-3-phosphate dehydrogenase (COG0578; EC 1.1.5.3): NOCA_RS19890 (WP_011757068.1, 584 aa), NOCA_RS24705 (WP_011758015.1, 523 aa)
  a quinone + sn-glycerol 3-phosphate = dihydroxyacetone phosphate + a quinol
- GpsA, Glycerol-3-phosphate dehydrogenase (COG0240; EC 1.1.1.94): NOCA_RS18150 (WP_011756729.1, 335 aa)
  (1) sn-glycerol 3-phosphate + NAD(+) = dihydroxyacetone phosphate + NADH + H(+). (2) sn-glycerol 3-phosphate + NADP(+) = dihydroxyacetone phosphate + NADPH + H(+)
- DAK1, Dihydroxyacetone kinase (COG2376; EC 2.7.1.29;EC 2.7.1.121): NOCA_RS18260 (WP_011756751.1, 207 aa), NOCA_RS18265 (WP_011756752.1, 333 aa)
  dihydroxyacetone + ATP = dihydroxyacetone phosphate + ADP + H(+); dihydroxyacetone + phosphoenolpyruvate = dihydroxyacetone phosphate + pyruvate
- LldD, Isopentenyl-diphosphate delta-isomerase (COG1304; EC 5.3.3.2): NOCA_RS02815 (WP_274378269.1, 396 aa), NOCA_RS11445 (WP_011755437.1, 356 aa)
  isopentenyl diphosphate = dimethylallyl diphosphate
- Dxr, 1-deoxy-D-xylulose 5-phosphate reductoisomerase (COG0743; EC 1.1.1.267): NOCA_RS17705 (WP_011756640.1, 372 aa)
  2-C-methyl-D-erythritol 4-phosphate + NADP(+) = 1-deoxy-D-xylulose 5-phosphate + NADPH + H(+)
- IspA, Geranylgeranyl pyrophosphate synthase (COG0142; EC 2.5.1.10): NOCA_RS04110 (WP_083768254.1, 310 aa), NOCA_RS17110 (WP_011756520.1, 358 aa)
  isopentenyl diphosphate + (2E)-geranyl diphosphate = (2E,6E)-farnesyl diphosphate + diphosphate
- IspD, 2-C-methyl-D-erythritol 4-phosphate cytidylyltransferase (COG1211; EC 2.7.7.60): NOCA_RS21900 (WP_011757464.1, 223 aa), NOCA_RS21905 (WP_011757465.1, 200 aa)
  2-C-methyl-D-erythritol 4-phosphate + CTP + H(+) = 4-CDP-2-C-methyl-D-erythritol + diphosphate
- IspE, 4-diphosphocytidyl-2-C-methyl-D-erythritol 2-phosphate synthase (COG1947; EC 2.7.1.148): NOCA_RS20965 (WP_011757284.1, 297 aa)
  4-CDP-2-C-methyl-D-erythritol + ATP = 4-CDP-2-C-methyl-D-erythritol 2-phosphate + ADP + H(+)
- IspF, 2-C-methyl-D-erythritol 2,4-cyclodiphosphate synthase (COG0245; EC 4.6.1.12): NOCA_RS21830 (WP_011757450.1, 164 aa)
  4-CDP-2-C-methyl-D-erythritol 2-phosphate = 2-C-methyl-D-erythritol 2,4-cyclic diphosphate + CMP
- IspG, 4-hydroxy-3-methylbut-2-enyl diphosphate synthase IspG/GcpE (COG0821; EC 1.17.7.1;EC 1.17.7.3): NOCA_RS17695 (WP_011756638.1, 387 aa)
  (2E)-4-hydroxy-3-methylbut-2-enyl diphosphate + 2 oxidized [2Fe-2S]-[ferredoxin] + H2O = 2-C-methyl-D-erythritol 2,4-cyclic diphosphate + 2 reduced [2Fe-2S]-[ferredoxin] + H(+); (2E)-4-hydroxy-3-methylbut-2-enyl diphosphate + oxidized [flavodoxin] + H2O + 2 H(+) = 2-C-methyl-D-erythritol 2,4-cyclic diphosphate + reduced [flavodoxin]
- IspH, 4-Hydroxy-3-methylbut-2-enyl diphosphate reductase IspH (COG0761; EC 1.17.7.4): NOCA_RS06880 (WP_041546329.1, 330 aa)
  (1) isopentenyl diphosphate + 2 oxidized [2Fe-2S]-[ferredoxin] + H2O = (2E)-4-hydroxy-3-methylbut-2-enyl diphosphate + 2 reduced [2Fe-2S]-[ferredoxin] + 2 H(+). (2) dimethylallyl diphosphate + 2 oxidized [2Fe-2S]-[ferredoxin] + H2O = (2E)-4-hydroxy-3-methylbut-2-enyl diphosphate + 2 reduced [2Fe-2S]-[ferredoxin] + 2 H(+)
Not found in this genome: GldA (COG0371), PksG (COG3425), HMG1 (COG1257), ERG12 (COG1577), ERG8 (COG3890), MVD1 (COG3407), Idi (COG1443)

Pathway or system: Isoprenoid biosynthesis.
